# Listeria innocua WSLC_2021_parental

Carbohydrate-active enzymes of this genome, by CAZy family (locus or protein name [GenBank protein]).
Taxonomy ID: 1642
Lineage: cellular organisms; Bacteria; Bacillati; Bacillota; Bacilli; Caryophanales; Listeriaceae; Listeria
Glycoside Hydrolases (GH) in 43 proteins; GlycosylTransferases (GT) in 18 proteins; Carbohydrate Esterases (CE) in 3 proteins; Auxiliary Activitys (AA) in 1 proteins; Carbohydrate-Binding Modules (CBM) in 11 proteins

GH1 (9): CXB46_13805 [QUR88501.1]; CXB46_01020 [QUR86156.1]; CXB46_02540 [QUR86438.1]; CXB46_00975 [QUR86148.1]; CXB46_04280 [QUR86755.1]; CXB46_14320 [QUR88593.1]; CXB46_01505 [QUR86247.1]; CXB46_01255 [QUR86201.1]; CXB46_01175 [QUR86187.1]
GH3 (1): CXB46_08360 [QUR87505.1]
GH4 (3): CXB46_02325 [QUR86396.1]; CXB46_11225 [QUR88040.1]; CXB46_02255 [QUR86383.1]
GH13 (4): CXB46_00565 [QUR86083.1]; CXB46_03955 [QUR86699.1]; CXB46_05835 (TreC) [QUR87046.1]; CXB46_14150 [QUR88563.1]
GH18 (1): CXB46_09160 [QUR87653.1]
GH18+CBM5 (1): CXB46_00185 [QUR86015.1]
GH23 (1): CXB46_03280 [QUR86575.1]
GH31 (2): CXB46_00560 [QUR86082.1]; CXB46_00555 [QUR86081.1]
GH31+CBM35 (1): CXB46_11810 [QUR88128.1]
GH31+CBM35+CBM35+CBM61 (1): CXB46_11800 [QUR88126.1]
GH38 (4): CXB46_09795 [QUR87778.1]; CXB46_09800 [QUR87779.1]; CXB46_01810 [QUR86303.1]; CXB46_01675 [QUR86279.1]
GH65 (2): CXB46_14115 [QUR88556.1]; CXB46_10325 [QUR87876.1]
GH73 (4): CXB46_12590 [QUR88270.1]; CXB46_05630 [QUR88713.1]; CXB46_10750 [QUR87951.1]; CXB46_05625 [QUR87008.1]
GH73+CBM50+CBM50+CBM50+CBM50 (1): CXB46_13470 (MurA) [QUR88438.1]
GH76 (1): CXB46_03510 [QUR86618.1]
GH94 (1): CXB46_08355 [QUR87504.1]
GH125 (2): CXB46_03490 [QUR86614.1]; CXB46_09790 [QUR87777.1]
GH126 (1): CXB46_09315 [QUR87683.1]
GH130 (1): CXB46_03965 [QUR86701.1]
GH170 (1): CXB46_08305 [QUR87494.1]
GT2 (6): CXB46_05095 [QUR86909.1]; CXB46_05060 [QUR86904.1]; CXB46_12340 [QUR88227.1]; CXB46_02290 [QUR86389.1]; CXB46_05070 [QUR86905.1]; CXB46_03135 [QUR86547.1]
GT4 (2): CXB46_12365 [QUR88232.1]; CXB46_12360 [QUR88231.1]
GT26 (1): CXB46_12185 [QUR88198.1]
GT28 (1): CXB46_09890 (MurG) [QUR87796.1]
GT51 (2): CXB46_09210 [QUR87662.1]; CXB46_10880 [QUR87976.1]
GT108 (1): CXB46_03960 [QUR86700.1]
GT119 (5): CXB46_05025 [QUR86898.1]; CXB46_13450 [QUR88435.1]; CXB46_11710 [QUR88111.1]; CXB46_11715 [QUR88112.1]; CXB46_13445 [QUR88434.1]
CE4 (1): CXB46_01740 [QUR86291.1]
CE9 (2): CXB46_04500 (NagA) [QUR86797.1]; CXB46_10260 (NagA) [QUR87866.1]
AA10+CBM5+CBM5 (1): CXB46_11920 [QUR88148.1]
CBM34+GH13 (1): CXB46_10350 [QUR87880.1]
CBM50 (2): CXB46_09460 [QUR87712.1]; CXB46_04080 [QUR86720.1]
CBM50+CBM50 (2): CXB46_12190 [QUR88199.1]; CXB46_02580 [QUR86445.1]